A KEGG organism pathway
Organism: Pseudolactococcus piscium (Prokaryotes > Bacteria > Bacilli > Pseudolactococcus)
Projected from a reference pathway through KEGG orthologs, so not all of it need apply to this organism.

[Reaction sequence 1]
1. L-Aspartate => 4-Phospho-L-aspartate. ATP + L-Aspartate <=> ADP + 4-Phospho-L-aspartate (R00480, EC 2.7.2.4). Catalysed by aspartate kinase: LACPI_1650.
2. 4-Phospho-L-aspartate => L-Aspartate 4-semialdehyde. L-Aspartate 4-semialdehyde + Orthophosphate + NADP+ <=> 4-Phospho-L-aspartate + NADPH + H+ (R02291, EC 1.2.1.11). Catalysed by aspartate-semialdehyde dehydrogenase: LACPI_1013.
3. L-Aspartate 4-semialdehyde <=> L-Homoserine. L-Homoserine + NAD+ <=> L-Aspartate 4-semialdehyde + NADH + H+ (R01773, EC 1.1.1.3). Catalysed by homoserine dehydrogenase: LACPI_1260. Alternatively: L-Homoserine + NADP+ <=> L-Aspartate 4-semialdehyde + NADPH + H+ (R01775, EC 1.1.1.3). Catalysed by homoserine dehydrogenase: LACPI_1260.
4. L-Homoserine => O-Phospho-L-homoserine. ATP + L-Homoserine <=> ADP + O-Phospho-L-homoserine (R01771, EC 2.7.1.39). Catalysed by homoserine kinase: thrB (LACPI_1259).
5. O-Phospho-L-homoserine => L-Threonine. O-Phospho-L-homoserine + H2O <=> L-Threonine + Orthophosphate (R01466, EC 4.2.3.1). Catalysed by threonine synthase: LACPI_0245.

[Reaction sequence 2]
1. 3-Phospho-D-glycerate <=> 3-Phosphonooxypyruvate. 3-Phospho-D-glycerate + NAD+ <=> 3-Phosphonooxypyruvate + NADH + H+ (R01513, EC 1.1.1.95). Catalysed by D-3-phosphoglycerate dehydrogenase / 2-oxoglutarate reductase: LACPI_1612.
2. 3-Phosphonooxypyruvate <=> O-Phospho-L-serine. O-Phospho-L-serine + 2-Oxoglutarate <=> 3-Phosphonooxypyruvate + L-Glutamate (R04173, EC 2.6.1.52). Catalysed by phosphoserine aminotransferase: serC (LACPI_1613).
3. O-Phospho-L-serine => L-Serine. O-Phospho-L-serine + H2O <=> L-Serine + Orthophosphate (R00582, EC 3.1.3.3). Catalysed by phosphoserine phosphatase: serB (LACPI_0029); phosphoserine phosphatase: ysaA (LACPI_0945).

[Further reactions]
* Glycine <=> L-Serine. 5,10-Methylenetetrahydrofolate + Glycine + H2O <=> Tetrahydrofolate + L-Serine (R00945, EC 2.1.2.1). Catalysed by glycine hydroxymethyltransferase: glyA (LACPI_0747).
* L-Serine => Pyruvate. L-Serine <=> Pyruvate + Ammonia (R00220, EC 4.3.1.17, 4.3.1.19). Catalysed by L-serine dehydratase: LACPI_0866, LACPI_0867; threonine dehydratase: ilvA (LACPI_0283).
* Dihydrolipoylprotein => Lipoylprotein. Dihydrolipoylprotein + NAD+ <=> Lipoylprotein + NADH + H+ (R03815, EC 1.8.1.4). Catalysed by dihydrolipoyl dehydrogenase: pdhD (LACPI_0825).
* L-Threonine => 2-Oxobutanoate. L-Threonine <=> 2-Oxobutanoate + Ammonia (R00996, EC 4.3.1.19). Catalysed by threonine dehydratase: ilvA.
* L-Serine => L-Tryptophan. L-Serine + Indoleglycerol phosphate <=> L-Tryptophan + D-Glyceraldehyde 3-phosphate + H2O (R02722, EC 4.2.1.20). Catalysed by tryptophan synthase alpha chain: trpA (LACPI_0913); tryptophan synthase beta chain: trpB (LACPI_0911).
* 2-Phospho-D-glycerate <=> 3-Phospho-D-glycerate (R01518, EC 5.4.2.11). Catalysed by 2,3-bisphosphoglycerate-dependent phosphoglycerate mutase: gpmA (LACPI_1874).

This pathway is Glycine, serine and threonine metabolism - Pseudolactococcus piscium.
KEGG pathway lpk00260
Class: Metabolism > Amino acid metabolism

[Modules complete in this genome]
* Serine biosynthesis, glycerate-3P => serine (M00020)
* Threonine biosynthesis, aspartate => homoserine => threonine (M00018)
